Drought escape (DE) via ABA-dependent pathway

Organism: Saccharum spontaneum
Source: Plant Reactome R-SSP-9928995

Inferred computationally, by protein orthology, from the curated rice pathway; names of forms and residue numbers follow that pathway's proteins.

Part of: Mild drought

Steps (the source gives no order; links and order are inferred where one step's product is used by another):

(1) Expression of Ehd2 (ABA-dependent)
Outputs: Sspon.01G0018340-1A
Compartment: nucleoplasm
Leads to: step 5

(2) Expression of PhyB (ABA-dependent)
Outputs: Homologues of PfrB
Compartment: nucleoplasm
Negative regulators: ABA
Where:
  Homologues of PfrB = any of Sspon.01G0008330-1P, Sspon.01G0008330-1A, Sspon.01G0008330-4D
  ABA = (+)-abscisate
Leads to: step 3

(3) Expression of Ghd7 (ABA-dependent)
Outputs: Sspon.05G0015220-3D
Compartment: nucleoplasm
Activators (+): Homologues of PfrB

(4) Expression of TOC1 (ABA-dependent)
Outputs: Homologues of TOC1
Compartment: nucleoplasm
Where:
  Homologues of TOC1 = any of Sspon.04G0008300-4D, Sspon.04G0008300-3C, Sspon.04G0008300-1T
Leads to: step 5

(5) Expression of florigens (ABA-dependent)
Outputs: Sspon.08G0014540-1A
Compartment: nucleoplasm
Activators (+): Sspon.01G0018340-1A | Homologues of TOC1

Genes (9): Sspon.01G0008330-1A, Sspon.01G0008330-1P, Sspon.01G0008330-4D, Sspon.01G0018340-1A, Sspon.04G0008300-1T, Sspon.04G0008300-3C, Sspon.04G0008300-4D, Sspon.05G0015220-3D, Sspon.08G0014540-1A